Pathway: Butanoate metabolism - Bacteroides caccae
KEGG pathway bcac00650
Organism: Bacteroides caccae (Prokaryotes > Bacteria > Bacteroidota > Bacteroides)
Derived from the reference map by orthology, which does not show that the pathway is active here.
Class: Metabolism > Carbohydrate metabolism

## Reactions
* L-Glutamate => 4-Aminobutanoate. L-Glutamate <=> 4-Aminobutanoate + CO2 (R00261, EC 4.1.1.15). Catalysed by glutamate decarboxylase: CGC64_01405.
* Propan-2-ol <=> Acetone. Propan-2-ol + NAD+ <=> Acetone + NADH + H+ (R10703, EC 1.1.1.-). Catalysed by alcohol dehydrogenase: CGC64_08780.
* Succinate <=> Fumarate. Quinone + Succinate <=> Hydroquinone + Fumarate (R02164, EC 1.3.5.1). Catalysed by succinate dehydrogenase flavoprotein subunit: sdhA (CGC64_03105); succinate dehydrogenase iron-sulfur subunit: CGC64_03110; succinate dehydrogenase cytochrome b subunit: CGC64_03100.
* Pyruvate => Acetyl-CoA. Acetyl-CoA + Formate <=> CoA + Pyruvate (R00212, EC 2.3.1.54). Catalysed by formate C-acetyltransferase: pflB (CGC64_09565).
* Pyruvate => (S)-2-Acetolactate. (S)-2-Acetolactate + CO2 <=> 2 Pyruvate (R00226, EC 2.2.1.6). Catalysed by acetolactate synthase I/II/III large subunit: ilvB (CGC64_18250); acetolactate synthase I/III small subunit: ilvN (CGC64_18245).
* Pyruvate => Acetyl-CoA. 2 Reduced ferredoxin + Acetyl-CoA + CO2 + 2 H+ <=> 2 Oxidized ferredoxin + Pyruvate + CoA (R01196, EC 1.2.7.1, 1.2.7.11). Catalysed by 2-oxoglutarate/2-oxoacid ferredoxin oxidoreductase subunit alpha: CGC64_10290, CGC64_02605; 2-oxoglutarate/2-oxoacid ferredoxin oxidoreductase subunit beta: CGC64_10280, CGC64_02610; pyruvate-ferredoxin/flavodoxin oxidoreductase: nifJ (CGC64_16830).
* Butanoic acid <=> Butanoylphosphate. ATP + Butanoic acid <=> ADP + Butanoylphosphate (R01688, EC 2.7.2.7). Catalysed by butyrate kinase: buk (CGC64_01355).
* Glutaconyl-1-CoA => Crotonoyl-CoA. Glutaconyl-1-CoA <=> Crotonoyl-CoA + CO2 (R03028, EC 1.3.8.6, 7.2.4.5). Catalysed by carboxybiotin decarboxylase: CGC64_08450, CGC64_16715, CGC64_16670; glutaconyl-CoA/methylmalonyl-CoA decarboxylase subunit gamma: CGC64_16665.
